A KEGG organism pathway
Organism: Candidatus Liberibacter africanus (Prokaryotes > Bacteria > Alphaproteobacteria > Liberibacter)
Genes are placed on KEGG's reference pathway by orthology. The organism may not use every step.

[Reaction sequence 1]
(1) Acetyl-[acyl-carrier protein] + Malonyl-[acyl-carrier protein] => Acetoacetyl-[acp]. Acetyl-[acyl-carrier protein] + Malonyl-[acyl-carrier protein] <=> Acetoacetyl-[acp] + CO2 + Acyl-carrier protein (R04355, EC 2.3.1.179, 2.3.1.41). Catalysed by 3-oxoacyl-[acyl-carrier-protein] synthase I: G293_02830; 3-oxoacyl-[acyl-carrier-protein] synthase II: G293_03700.
(2) Acetoacetyl-[acp] <=> (3R)-3-Hydroxybutanoyl-[acyl-carrier protein]. (3R)-3-Hydroxybutanoyl-[acyl-carrier protein] + NADP+ <=> Acetoacetyl-[acp] + NADPH + H+ (R04533, EC 1.1.1.100). Catalysed by 3-oxoacyl-[acyl-carrier protein] reductase: G293_03690.
(3) (3R)-3-Hydroxybutanoyl-[acyl-carrier protein] <=> But-2-enoyl-[acyl-carrier protein]. (3R)-3-Hydroxybutanoyl-[acyl-carrier protein] <=> But-2-enoyl-[acyl-carrier protein] + H2O (R04428, EC 4.2.1.59). Catalysed by 3-hydroxyacyl-[acyl-carrier protein] dehydratase / trans-2-decenoyl-[acyl-carrier protein] isomerase: G293_02835; 3-hydroxyacyl-[acyl-carrier-protein] dehydratase: G293_02395.
(4) But-2-enoyl-[acyl-carrier protein] <=> Butyryl-[acp]. Butyryl-[acp] + NAD+ <=> But-2-enoyl-[acyl-carrier protein] + NADH + H+ (R04429, EC 1.3.1.9). Catalysed by enoyl-[acyl-carrier protein] reductase I: G293_02825, G293_04525. Alternatively: Butyryl-[acp] + NADP+ <=> But-2-enoyl-[acyl-carrier protein] + NADPH + H+ (R04430, EC 1.3.1.10). Catalysed by enoyl-[acyl-carrier protein] reductase I: G293_02825, G293_04525.
(5) Butyryl-[acp] + Malonyl-[acyl-carrier protein] => 3-Oxohexanoyl-[acp]. Butyryl-[acp] + Malonyl-[acyl-carrier protein] <=> 3-Oxohexanoyl-[acp] + CO2 + Acyl-carrier protein (R04952, EC 2.3.1.179, 2.3.1.41). Catalysed by 3-oxoacyl-[acyl-carrier-protein] synthase I: G293_02830; 3-oxoacyl-[acyl-carrier-protein] synthase II: G293_03700.
(6) 3-Oxohexanoyl-[acp] <=> (3R)-3-Hydroxyhexanoyl-[acyl-carrier protein]. (3R)-3-Hydroxyhexanoyl-[acyl-carrier protein] + NADP+ <=> 3-Oxohexanoyl-[acp] + NADPH + H+ (R04953, EC 1.1.1.100). Catalysed by 3-oxoacyl-[acyl-carrier protein] reductase: G293_03690.
(7) (3R)-3-Hydroxyhexanoyl-[acyl-carrier protein] <=> trans-Hex-2-enoyl-[acp]. (3R)-3-Hydroxyhexanoyl-[acyl-carrier protein] <=> trans-Hex-2-enoyl-[acp] + H2O (R04954, EC 4.2.1.59). Catalysed by 3-hydroxyacyl-[acyl-carrier protein] dehydratase / trans-2-decenoyl-[acyl-carrier protein] isomerase: G293_02835; 3-hydroxyacyl-[acyl-carrier-protein] dehydratase: G293_02395.
(8) trans-Hex-2-enoyl-[acp] <=> Hexanoyl-[acp]. Hexanoyl-[acp] + NAD+ <=> trans-Hex-2-enoyl-[acp] + NADH + H+ (R04955, EC 1.3.1.9). Catalysed by enoyl-[acyl-carrier protein] reductase I: G293_02825, G293_04525. Alternatively: Hexanoyl-[acp] + NADP+ <=> trans-Hex-2-enoyl-[acp] + NADPH + H+ (R04956, EC 1.3.1.10). Catalysed by enoyl-[acyl-carrier protein] reductase I: G293_02825, G293_04525.
(9) Hexanoyl-[acp] + Malonyl-[acyl-carrier protein] => 3-Oxooctanoyl-[acp]. Hexanoyl-[acp] + Malonyl-[acyl-carrier protein] <=> 3-Oxooctanoyl-[acp] + CO2 + Acyl-carrier protein (R04957, EC 2.3.1.179, 2.3.1.41). Catalysed by 3-oxoacyl-[acyl-carrier-protein] synthase I: G293_02830; 3-oxoacyl-[acyl-carrier-protein] synthase II: G293_03700.
(10) 3-Oxooctanoyl-[acp] <=> (3R)-3-Hydroxyoctanoyl-[acyl-carrier protein]. (3R)-3-Hydroxyoctanoyl-[acyl-carrier protein] + NADP+ <=> 3-Oxooctanoyl-[acp] + NADPH + H+ (R04536, EC 1.1.1.100). Catalysed by 3-oxoacyl-[acyl-carrier protein] reductase: G293_03690.
(11) (3R)-3-Hydroxyoctanoyl-[acyl-carrier protein] <=> trans-Oct-2-enoyl-[acp]. (3R)-3-Hydroxyoctanoyl-[acyl-carrier protein] <=> trans-Oct-2-enoyl-[acp] + H2O (R04537, EC 4.2.1.59). Catalysed by 3-hydroxyacyl-[acyl-carrier protein] dehydratase / trans-2-decenoyl-[acyl-carrier protein] isomerase: G293_02835; 3-hydroxyacyl-[acyl-carrier-protein] dehydratase: G293_02395.
(12) trans-Oct-2-enoyl-[acp] <=> Octanoyl-[acp]. Octanoyl-[acp] + NAD+ <=> trans-Oct-2-enoyl-[acp] + NADH + H+ (R04958, EC 1.3.1.9). Catalysed by enoyl-[acyl-carrier protein] reductase I: G293_02825, G293_04525. Alternatively: Octanoyl-[acp] + NADP+ <=> trans-Oct-2-enoyl-[acp] + NADPH + H+ (R04959, EC 1.3.1.10). Catalysed by enoyl-[acyl-carrier protein] reductase I: G293_02825, G293_04525.
(13) Octanoyl-[acp] + Malonyl-[acyl-carrier protein] => 3-Oxodecanoyl-[acp]. Octanoyl-[acp] + Malonyl-[acyl-carrier protein] <=> 3-Oxodecanoyl-[acp] + CO2 + Acyl-carrier protein (R04960, EC 2.3.1.179, 2.3.1.41). Catalysed by 3-oxoacyl-[acyl-carrier-protein] synthase I: G293_02830; 3-oxoacyl-[acyl-carrier-protein] synthase II: G293_03700.
(14) 3-Oxodecanoyl-[acp] <=> (3R)-3-Hydroxydecanoyl-[acyl-carrier protein]. (3R)-3-Hydroxydecanoyl-[acyl-carrier protein] + NADP+ <=> 3-Oxodecanoyl-[acp] + NADPH (R04534, EC 1.1.1.100). Catalysed by 3-oxoacyl-[acyl-carrier protein] reductase: G293_03690.
(15) (3R)-3-Hydroxydecanoyl-[acyl-carrier protein] <=> trans-Dec-2-enoyl-[acp]. (3R)-3-Hydroxydecanoyl-[acyl-carrier protein] <=> trans-Dec-2-enoyl-[acp] + H2O (R04535, EC 4.2.1.59). Catalysed by 3-hydroxyacyl-[acyl-carrier protein] dehydratase / trans-2-decenoyl-[acyl-carrier protein] isomerase: G293_02835; 3-hydroxyacyl-[acyl-carrier-protein] dehydratase: G293_02395.
(16) trans-Dec-2-enoyl-[acp] <=> Decanoyl-[acp]. Decanoyl-[acp] + NAD+ <=> trans-Dec-2-enoyl-[acp] + NADH + H+ (R04961, EC 1.3.1.9). Catalysed by enoyl-[acyl-carrier protein] reductase I: G293_02825, G293_04525. Alternatively: Decanoyl-[acp] + NADP+ <=> trans-Dec-2-enoyl-[acp] + NADPH + H+ (R04962, EC 1.3.1.10). Catalysed by enoyl-[acyl-carrier protein] reductase I: G293_02825, G293_04525.
(17) Decanoyl-[acp] + Malonyl-[acyl-carrier protein] => 3-Oxododecanoyl-[acp]. Decanoyl-[acp] + Malonyl-[acyl-carrier protein] <=> 3-Oxododecanoyl-[acp] + CO2 + Acyl-carrier protein (R04963, EC 2.3.1.179, 2.3.1.41). Catalysed by 3-oxoacyl-[acyl-carrier-protein] synthase I: G293_02830; 3-oxoacyl-[acyl-carrier-protein] synthase II: G293_03700.
(18) 3-Oxododecanoyl-[acp] <=> (3R)-3-Hydroxydodecanoyl-[acyl-carrier protein]. (3R)-3-Hydroxydodecanoyl-[acyl-carrier protein] + NADP+ <=> 3-Oxododecanoyl-[acp] + NADPH + H+ (R04964, EC 1.1.1.100). Catalysed by 3-oxoacyl-[acyl-carrier protein] reductase: G293_03690.
(19) (3R)-3-Hydroxydodecanoyl-[acyl-carrier protein] <=> trans-Dodec-2-enoyl-[acp]. (3R)-3-Hydroxydodecanoyl-[acyl-carrier protein] <=> trans-Dodec-2-enoyl-[acp] + H2O (R04965, EC 4.2.1.59). Catalysed by 3-hydroxyacyl-[acyl-carrier protein] dehydratase / trans-2-decenoyl-[acyl-carrier protein] isomerase: G293_02835; 3-hydroxyacyl-[acyl-carrier-protein] dehydratase: G293_02395.
(20) trans-Dodec-2-enoyl-[acp] <=> Dodecanoyl-[acyl-carrier protein]. Dodecanoyl-[acyl-carrier protein] + NAD+ <=> trans-Dodec-2-enoyl-[acp] + NADH + H+ (R04724, EC 1.3.1.9). Catalysed by enoyl-[acyl-carrier protein] reductase I: G293_02825, G293_04525. Alternatively: Dodecanoyl-[acyl-carrier protein] + NADP+ <=> trans-Dodec-2-enoyl-[acp] + NADPH + H+ (R04725, EC 1.3.1.10). Catalysed by enoyl-[acyl-carrier protein] reductase I: G293_02825, G293_04525.
(21) Dodecanoyl-[acyl-carrier protein] + Malonyl-[acyl-carrier protein] => 3-Oxotetradecanoyl-[acp]. Dodecanoyl-[acyl-carrier protein] + Malonyl-[acyl-carrier protein] <=> 3-Oxotetradecanoyl-[acp] + CO2 + Acyl-carrier protein (R04726, EC 2.3.1.179, 2.3.1.41). Catalysed by 3-oxoacyl-[acyl-carrier-protein] synthase I: G293_02830; 3-oxoacyl-[acyl-carrier-protein] synthase II: G293_03700.
(22) 3-Oxotetradecanoyl-[acp] <=> (3R)-3-Hydroxytetradecanoyl-[acyl-carrier protein]. (3R)-3-Hydroxytetradecanoyl-[acyl-carrier protein] + NADP+ <=> 3-Oxotetradecanoyl-[acp] + NADPH + H+ (R04566, EC 1.1.1.100). Catalysed by 3-oxoacyl-[acyl-carrier protein] reductase: G293_03690.
(23) (3R)-3-Hydroxytetradecanoyl-[acyl-carrier protein] <=> trans-Tetradec-2-enoyl-[acp]. (3R)-3-Hydroxytetradecanoyl-[acyl-carrier protein] <=> trans-Tetradec-2-enoyl-[acp] + H2O (R04568, EC 4.2.1.59). Catalysed by 3-hydroxyacyl-[acyl-carrier protein] dehydratase / trans-2-decenoyl-[acyl-carrier protein] isomerase: G293_02835; 3-hydroxyacyl-[acyl-carrier-protein] dehydratase: G293_02395.
(24) trans-Tetradec-2-enoyl-[acp] <=> Tetradecanoyl-[acp]. Tetradecanoyl-[acp] + NAD+ <=> trans-Tetradec-2-enoyl-[acp] + NADH + H+ (R04966, EC 1.3.1.9). Catalysed by enoyl-[acyl-carrier protein] reductase I: G293_02825, G293_04525. Alternatively: Tetradecanoyl-[acp] + NADP+ <=> trans-Tetradec-2-enoyl-[acp] + NADPH + H+ (R04967, EC 1.3.1.10). Catalysed by enoyl-[acyl-carrier protein] reductase I: G293_02825, G293_04525.
(25) Tetradecanoyl-[acp] + Malonyl-[acyl-carrier protein] => 3-Oxohexadecanoyl-[acp]. Tetradecanoyl-[acp] + Malonyl-[acyl-carrier protein] <=> 3-Oxohexadecanoyl-[acp] + CO2 + Acyl-carrier protein (R04968, EC 2.3.1.179, 2.3.1.41). Catalysed by 3-oxoacyl-[acyl-carrier-protein] synthase I: G293_02830; 3-oxoacyl-[acyl-carrier-protein] synthase II: G293_03700.
(26) 3-Oxohexadecanoyl-[acp] <=> (3R)-3-Hydroxypalmitoyl-[acyl-carrier protein]. (3R)-3-Hydroxypalmitoyl-[acyl-carrier protein] + NADP+ <=> 3-Oxohexadecanoyl-[acp] + NADPH + H+ (R04543, EC 1.1.1.100). Catalysed by 3-oxoacyl-[acyl-carrier protein] reductase: G293_03690.
(27) (3R)-3-Hydroxypalmitoyl-[acyl-carrier protein] <=> trans-Hexadec-2-enoyl-[acp]. (3R)-3-Hydroxypalmitoyl-[acyl-carrier protein] <=> trans-Hexadec-2-enoyl-[acp] + H2O (R04544, EC 4.2.1.59). Catalysed by 3-hydroxyacyl-[acyl-carrier protein] dehydratase / trans-2-decenoyl-[acyl-carrier protein] isomerase: G293_02835; 3-hydroxyacyl-[acyl-carrier-protein] dehydratase: G293_02395.
(28) trans-Hexadec-2-enoyl-[acp] <=> Hexadecanoyl-[acp]. Hexadecanoyl-[acp] + NAD+ <=> trans-Hexadec-2-enoyl-[acp] + NADH + H+ (R04969, EC 1.3.1.9). Catalysed by enoyl-[acyl-carrier protein] reductase I: G293_02825, G293_04525. Alternatively: Hexadecanoyl-[acp] + NADP+ <=> trans-Hexadec-2-enoyl-[acp] + NADPH + H+ (R04970, EC 1.3.1.10). Catalysed by enoyl-[acyl-carrier protein] reductase I: G293_02825, G293_04525.

[Reaction sequence 2 (genes listed for only part of it)]
(1) Acetyl-CoA <=> Malonyl-CoA. ATP + Acetyl-CoA + HCO3- <=> ADP + Orthophosphate + Malonyl-CoA (R00742, EC 6.4.1.2). Catalysed by acetyl-CoA carboxylase, biotin carboxylase subunit: G293_00995; acetyl-CoA carboxylase carboxyl transferase subunit alpha: G293_03455; acetyl-CoA carboxylase carboxyl transferase subunit beta: G293_02630; acetyl-CoA carboxylase biotin carboxyl carrier protein: G293_00990.
(2) Malonyl-CoA => Malonyl-[acyl-carrier protein]. Malonyl-CoA + Acyl-carrier protein <=> CoA + Malonyl-[acyl-carrier protein] (R01626, EC 2.3.1.39). Catalysed by [acyl-carrier-protein] S-malonyltransferase: G293_03685.
(3) From the substrate of step 1: Acetyl-CoA => Acetyl-[acyl-carrier protein]. Reaction R01624. No gene is listed for this step.
(4) Acetyl-[acyl-carrier protein] + Malonyl-[acyl-carrier protein] => Acetoacetyl-[acp]. Reaction R04355 (G293_02830, G293_03700), as in step 1 of reaction sequence 1.
  Alternative to steps 3-4: Acetyl-CoA + Malonyl-[acyl-carrier protein] => Acetoacetyl-[acp]. Acetyl-CoA + Malonyl-[acyl-carrier protein] <=> Acetoacetyl-[acp] + CoA + CO2 (R10707, EC 2.3.1.180). Catalysed by 3-oxoacyl-[acyl-carrier-protein] synthase III: G293_03860.

[Further reactions]
  Acyl-[acyl-carrier protein] + Malonyl-[acyl-carrier protein] => 3-Oxoacyl-[acyl-carrier protein]. Acyl-[acyl-carrier protein] + Malonyl-[acyl-carrier protein] <=> 3-Oxoacyl-[acyl-carrier protein] + CO2 + Acyl-carrier protein (R02768, EC 2.3.1.179, 2.3.1.41). Catalysed by 3-oxoacyl-[acyl-carrier-protein] synthase I: G293_02830; 3-oxoacyl-[acyl-carrier-protein] synthase II: G293_03700.
  3-Oxoacyl-[acyl-carrier protein] <=> (3R)-3-Hydroxyacyl-[acyl-carrier protein]. (3R)-3-Hydroxyacyl-[acyl-carrier protein] + NADP+ <=> 3-Oxoacyl-[acyl-carrier protein] + NADPH + H+ (R02767, EC 1.1.1.100). Catalysed by 3-oxoacyl-[acyl-carrier protein] reductase: G293_03690.
  (3R)-3-Hydroxyacyl-[acyl-carrier protein] <=> trans-2,3-Dehydroacyl-[acyl-carrier protein]. (3R)-3-Hydroxyacyl-[acyl-carrier protein] <=> trans-2,3-Dehydroacyl-[acyl-carrier protein] + H2O (R10208, EC 4.2.1.59). Catalysed by 3-hydroxyacyl-[acyl-carrier protein] dehydratase / trans-2-decenoyl-[acyl-carrier protein] isomerase: G293_02835; 3-hydroxyacyl-[acyl-carrier-protein] dehydratase: G293_02395.
  trans-2,3-Dehydroacyl-[acyl-carrier protein] <=> Acyl-[acyl-carrier protein]. Acyl-[acyl-carrier protein] + NAD+ <=> trans-2,3-Dehydroacyl-[acyl-carrier protein] + NADH + H+ (R01403, EC 1.3.1.9). Catalysed by enoyl-[acyl-carrier protein] reductase I: G293_02825, G293_04525.
  trans-2,3-Dehydroacyl-[acyl-carrier protein] <=> Acyl-[acyl-carrier protein]. Acyl-[acyl-carrier protein] + NADP+ <=> trans-2,3-Dehydroacyl-[acyl-carrier protein] + NADPH + H+ (R01404, EC 1.3.1.10). Catalysed by enoyl-[acyl-carrier protein] reductase I: G293_02825, G293_04525.
  Hexadecanoyl-[acp] + Malonyl-[acyl-carrier protein] => 3-Oxostearoyl-[acp]. Hexadecanoyl-[acp] + Malonyl-[acyl-carrier protein] <=> 3-Oxostearoyl-[acp] + Acyl-carrier protein + CO2 (R07762, EC 2.3.1.179, 2.3.1.41). Catalysed by 3-oxoacyl-[acyl-carrier-protein] synthase I: G293_02830; 3-oxoacyl-[acyl-carrier-protein] synthase II: G293_03700.
  3-Oxostearoyl-[acp] <=> (3R)-3-Hydroxyoctadecanoyl-[acyl-carrier protein]. 3-Oxostearoyl-[acp] + NADPH + H+ <=> (3R)-3-Hydroxyoctadecanoyl-[acyl-carrier protein] + NADP+ (R07763, EC 1.1.1.100). Catalysed by 3-oxoacyl-[acyl-carrier protein] reductase: G293_03690.
  (3R)-3-Hydroxyoctadecanoyl-[acyl-carrier protein] <=> (2E)-Octadecenoyl-[acp]. (3R)-3-Hydroxyoctadecanoyl-[acyl-carrier protein] <=> (2E)-Octadecenoyl-[acp] + H2O (R07764, EC 2.3.1.-, 4.2.1.-). Catalysed by 3-hydroxyacyl-[acyl-carrier-protein] dehydratase: G293_02395.
  (2E)-Octadecenoyl-[acp] <=> Octadecanoyl-[acyl-carrier protein]. (2E)-Octadecenoyl-[acp] + NADH + H+ <=> Octadecanoyl-[acyl-carrier protein] + NAD+ (R07765, EC 1.3.1.9). Catalysed by enoyl-[acyl-carrier protein] reductase I: G293_02825, G293_04525.
  trans-Dec-2-enoyl-[acp] <=> cis-Dec-3-enoyl-[acp] (R07639, EC 5.3.3.14). Catalysed by 3-hydroxyacyl-[acyl-carrier protein] dehydratase / trans-2-decenoyl-[acyl-carrier protein] isomerase: G293_02835.

[Other genes on the map]
  G293_03695: acyl carrier protein [K02078]

This pathway is Fatty acid biosynthesis - Candidatus Liberibacter africanus.
KEGG pathway lau00061
Class: Metabolism > Lipid metabolism

[Modules complete in this genome]
  Fatty acid biosynthesis, initiation (M00082)
  Fatty acid biosynthesis, elongation (M00083)
